# Glycosaminoglycan degradation - Ictalurus furcatus (blue catfish)
KEGG pathway ifu00531
Organism: Ictalurus furcatus (blue catfish) (Eukaryotes > Animals > Fishes > Siluriformes)
Genes are placed on KEGG's reference pathway by orthology. The organism may not use every step.
Class: Metabolism > Glycan biosynthesis and metabolism

[Heparan sulfate degradation (module M00078, complete in this genome)]
1. Heparan sulfate <=> (GlcA)2 (GlcN)1 (GlcNAc)1 (LIdoA)1 (S)4. Heparan sulfate + H2O <=> Heparan sulfate + G13034 (R07811, EC 3.2.1.166, 3.2.1.-). Catalysed by heparanase: hpse (128622755); heparanase 2: hpse2 (128605607).
2. (GlcA)2 (GlcN)1 (GlcNAc)1 (LIdoA)1 (S)4 => (GlcA)2 (GlcN)1 (GlcNAc)1 (LIdoA)1 (S)3. G13034 + H2O <=> G13035 + Sulfate (R07812, EC 3.1.6.13). Catalysed by iduronate 2-sulfatase: ids (128611851).
3. (GlcA)2 (GlcN)1 (GlcNAc)1 (LIdoA)1 (S)3 => (GlcA)2 (GlcN)1 (GlcNAc)1 (S)3. G13035 + H2O <=> G13036 + L-Iduronic acid (R07813, EC 3.2.1.76). Catalysed by L-iduronidase: idua (128625520).
4. (GlcA)2 (GlcN)1 (GlcNAc)1 (S)3 => (GlcA)2 (GlcN)1 (GlcNAc)1 (S)2. G13036 + H2O <=> G13037 + Sulfate (R07814, EC 3.10.1.1). Catalysed by N-sulfoglucosamine sulfohydrolase: sgsh (128603126).
5. (GlcA)2 (GlcN)1 (GlcNAc)1 (S)2 => (GlcA)2 (GlcNAc)2 (S)2. Acetyl-CoA + G13037 <=> CoA + G13038 (R07815, EC 2.3.1.78). Catalysed by heparan-alpha-glucosaminide N-acetyltransferase: si:dkey-192p21.6 (128605776).
6. (GlcA)2 (GlcNAc)2 (S)2 => (GlcA)2 (GlcNAc)1 (S)2. G13038 + H2O <=> G13039 + N-Acetyl-D-glucosamine (R07816, EC 3.2.1.50). Catalysed by alpha-N-acetylglucosaminidase: naglu (128600918).
7. (GlcA)2 (GlcNAc)1 (S)2 => (GlcA)2 (GlcNAc)1 (S)1. Reaction R07817. No gene is listed for this step.
8. (GlcA)2 (GlcNAc)1 (S)1 => (GlcA)1 (GlcNAc)1 (S)1. G13040 + H2O <=> G09660 + D-Glucuronate (R07818, EC 3.2.1.31). Catalysed by beta-glucuronidase: gusb (128603890).
9. (GlcA)1 (GlcNAc)1 (S)1 => (GlcA)1 (GlcNAc)1. G09660 + H2O <=> G02632 + Sulfate (R07819, EC 3.1.6.14). Catalysed by N-acetylglucosamine-6-sulfatase: gnsb (128620650), gnsa (128622983).

[Keratan sulfate degradation (module M00079, complete in this genome)]
1. Keratan sulfate => (Gal)2 (GlcNAc)2 (S)3. Reaction R07805. No gene is listed for this step.
2. (Gal)2 (GlcNAc)2 (S)3 => (Gal)2 (GlcNAc)2 (S)2. G01945 + H2O <=> G01977 + Sulfate (R07806, EC 3.1.6.4). Catalysed by N-acetylgalactosamine-6-sulfatase: galns (128602800).
3. (Gal)2 (GlcNAc)2 (S)2 => (Gal)1 (GlcNAc)2 (S)2. G01977 + H2O <=> G13073 + D-Galactose (R07807, EC 3.2.1.23). Catalysed by beta-galactosidase: glb1 (128604230).
4. (Gal)1 (GlcNAc)2 (S)2 => (Gal)1 (GlcNAc)2 (S)1. G13073 + H2O <=> G13074 + Sulfate (R07808, EC 3.1.6.14). Catalysed by N-acetylglucosamine-6-sulfatase: gnsb, gnsa.
5. (Gal)1 (GlcNAc)2 (S)1 => (Gal)1 (GlcNAc)1 (S)1. G13074 + H2O <=> G01391 + N-Acetyl-D-glucosamine (R07809, EC 3.2.1.52). Catalysed by hexosaminidase: hexb (128603538), hexa (128617719).
Alternative to steps 4-5: (Gal)1 (GlcNAc)2 (S)2 => (Gal)1 (GlcNAc)1 (S)1. G13073 + H2O <=> G01391 + N-Acetyl-D-glucosamine 6-sulfate (R07810, EC 3.2.1.52). Catalysed by hexosaminidase: hexb, hexa.

[Dermatan sulfate degradation (module M00076, complete in this genome)]
1. Dermatan sulfate => (GalNAc)2 (GlcA)1 (LIdoA)1 (S)3. Reaction R07820. No gene is listed for this step.
2. (GalNAc)2 (GlcA)1 (LIdoA)1 (S)3 => (GalNAc)2 (GlcA)1 (LIdoA)1 (S)2. G13041 + H2O <=> G13042 + Sulfate (R07821, EC 3.1.6.13). Catalysed by iduronate 2-sulfatase: ids.
3. (GalNAc)2 (GlcA)1 (LIdoA)1 (S)2 => (GalNAc)2 (GlcA)1 (S)2. G13042 + H2O <=> G12336 + L-Iduronic acid (R07822, EC 3.2.1.76). Catalysed by L-iduronidase: idua.
4. (GalNAc)2 (GlcA)1 (S)2 => (GalNAc)2 (GlcA)1 (S)1. G12336 + H2O <=> G13043 + Sulfate (R07823, EC 3.1.6.12). Catalysed by arylsulfatase B: 128622051.
5. (GalNAc)2 (GlcA)1 (S)1 => DWA-2. G13043 + H2O <=> DWA-2 + N-Acetylgalactosamine (R07824, EC 3.2.1.35). Catalysed by hyaluronoglucosaminidase: hyal3 (128608062), si:dkey-72l14.3 (128608276), hyal2a (128614857), hyal1 (128614858), 128617722, 128618458, 128618561, 128618562, 128618718, 128618726, hyal2b (128624906).

[Further reactions]
(GalNAc)2 (GlcA)1 (S)2 => DWA-2. G12336 + H2O <=> DWA-2 + N-Acetylgalactosamine 4-sulfate (R07825, EC 3.2.1.35). Catalysed by hyaluronoglucosaminidase: hyal3, si:dkey-72l14.3, hyal2a, hyal1, 128617722, 128618458, 128618561, 128618562, 128618718, 128618726, hyal2b.
Hyaluronic acid => (GlcA)2 (GlcNAc)2. Hyaluronic acid + H2O <=> Hyaluronic acid + G00526 (R10905, EC 3.2.1.35). Catalysed by hyaluronoglucosaminidase: hyal3, si:dkey-72l14.3, hyal2a, hyal1, 128617722, 128618458, 128618561, 128618562, 128618718, 128618726, hyal2b.
(GlcA)2 (GlcNAc)2 => (GlcA)1 (GlcNAc)2. G00526 + H2O <=> G00711 + D-Glucuronate (R10830, EC 3.2.1.31). Catalysed by beta-glucuronidase: gusb.

[Modules complete in this genome]
Dermatan sulfate degradation (M00076)
Chondroitin sulfate degradation (M00077)
Heparan sulfate degradation (M00078)
Keratan sulfate degradation (M00079)
